One subsystem of Path2Models BMID000000142794, a genome-scale metabolic model of butyrate-producing bacterium SS3/4: 1 reaction and 1 gene.
The model assigns no subsystems; reactions are grouped by the KEGG pathway of their KEGG reaction, so a group may be only a fragment of its pathway. Arrows are two-way because the pipeline did not curate directions.

1. (S)-3-Hydroxybutanoyl-CoA hydro-lyase, EC 4.2.1.-, 4.2.1.116, 4.2.1.17, 4.2.1.55
   H2O + crotonoyl-CoA(4-) <-> (S)-3-hydroxybutanoyl-CoA(4-)  (intracellular)
   Genes: CK3_18900

Subsystem: Aminobenzoate degradation